Organism: Arabidopsis thaliana
Source: MapMan bin assignment (PLAZA 5.0)

Genes assigned to this bin (2):
- SPS1 (solanesyl diphosphate synthase 1)
- SPS2 (solanesyl diphosphate synthase 2)

MapMan bin: Coenzyme metabolism > prenylquinone biosynthesis > solanesyl diphosphate synthase activities > solanesyl diphosphate synthase (SPS1/2)
Identifier: 7.8.2.1
Parent bin: Coenzyme metabolism > prenylquinone biosynthesis > solanesyl diphosphate synthase activities
